Valine, leucine and isoleucine degradation - Neisseria zalophi
KEGG pathway nzl00280
Organism: Neisseria zalophi (Prokaryotes > Bacteria > Betaproteobacteria > Neisseria)
Genes are placed on KEGG's reference pathway by orthology. The organism may not use every step.
Only part of this genome's gene assignments is listed here.
Class: Metabolism > Amino acid metabolism

Reactions:
* L-Leucine <=> 4-Methyl-2-oxopentanoate. L-Leucine + 2-Oxoglutarate <=> 4-Methyl-2-oxopentanoate + L-Glutamate (R01090, EC 2.6.1.42). Catalysed by branched-chain amino acid aminotransferase: ilvE (D0T92_07780).
* Enzyme N6-(dihydrolipoyl)lysine => Enzyme N6-(lipoyl)lysine. Enzyme N6-(dihydrolipoyl)lysine + NAD+ <=> Enzyme N6-(lipoyl)lysine + NADH + H+ (R07618, EC 1.8.1.4). Catalysed by dihydrolipoyl dehydrogenase: lpdA (D0T92_03820), lpdA (D0T92_06850), D0T92_10285.
* Acetyl-CoA <=> Acetoacetyl-CoA. 2 Acetyl-CoA <=> CoA + Acetoacetyl-CoA (R00238, EC 2.3.1.9). Catalysed by acetyl-CoA C-acetyltransferase: D0T92_08735.
* (S)-Methylmalonate semialdehyde => Methylmalonate. (S)-Methylmalonate semialdehyde + NAD+ + H2O <=> Methylmalonate + NADH + H+ (R03869, EC 1.2.1.3). Catalysed by aldehyde dehydrogenase (NAD+): D0T92_10180.
* Acetoacetate <=> Acetoacetyl-CoA. Succinyl-CoA + Acetoacetate <=> Succinate + Acetoacetyl-CoA (R00410, EC 2.8.3.5). Catalysed by 3-oxoacid CoA-transferase subunit A: D0T92_08745; 3-oxoacid CoA-transferase subunit B: D0T92_08740.
* L-Valine <=> 3-Methyl-2-oxobutanoic acid. L-Valine + 2-Oxoglutarate <=> 3-Methyl-2-oxobutanoic acid + L-Glutamate (R01214, EC 2.6.1.42). Catalysed by branched-chain amino acid aminotransferase: ilvE.
* L-Isoleucine <=> (S)-3-Methyl-2-oxopentanoic acid. L-Isoleucine + 2-Oxoglutarate <=> (S)-3-Methyl-2-oxopentanoic acid + L-Glutamate (R02199, EC 2.6.1.42). Catalysed by branched-chain amino acid aminotransferase: ilvE.
